Organism: Rattus norvegicus (translated from human by orthology)
Evidence: text mining, prediction, high-throughput screens or automatic expansion of pathway diagrams; not curated as such by hand

Text-mined or predicted regulation:
1. Transcription factors without a cited paper, each regulates transcription of [this gene product]: A0A8I5ZMQ8, Esr1, Ets1, Hnf4a, Mitf, Tfap2c [PAZAR, DoRothEA confidence D]

Target: Cyp4f39
Identifier: A0A1W2Q6E6